Psychrobacter_glaciei_S31_bc26_testmultiplegenomes (TheMEMOLab/SalmonMicrobialGenomeAtlas_SMGA): Vitamin B12 metabolism
Organism: Psychrobacter glaciei
12 reactions and 5 genes.

1. Cobinamide adenyltransferase, EC 2.5.1.17
   ATP + Cobinamide + H+ <=> Adenosyl cobinamide + triphosphate(5-)  (cytosol)
   Genes: Psychrobacter_glaciei_S31_bc26__testmultiplegenomes.RAST.CDS.1609 or Psychrobacter_glaciei_S31_bc26__testmultiplegenomes.RAST.CDS.1655

2. Adenosyl cobinamide kinase, EC 2.7.1.156
   Adenosyl cobinamide + ATP => Adenosyl cobinamide phosphate + ADP + H+  (cytosol)

3. Adenosyl cobinamide phosphate guanyltransferase, EC 2.7.7.62
   Adenosyl cobinamide phosphate + GTP + H+ => Adenosine-GDP-cobinamide + Diphosphate  (cytosol)

4. Adenosylcobalamin 5-phosphate synthase, EC 2.7.8.26
   Adenosine-GDP-cobinamide + N1-(alpha-D-ribosyl)-5,6-dimethylbenzimidazole => Adenosylcobalamin + GMP + H+  (cytosol)

5. cob(I)alamin adenosyltransferase, EC 2.5.1.17
   ATP + Cob(I)alamin + H+ <=> Adenosylcobalamin + triphosphate(5-)  (cytosol)
   Genes: Psychrobacter_glaciei_S31_bc26__testmultiplegenomes.RAST.CDS.1609 or Psychrobacter_glaciei_S31_bc26__testmultiplegenomes.RAST.CDS.1655

6. Oxygen Independent coproporphyrinogen-III oxidase, EC 1.3.98.3, 1.3.99.22
   2 S-Adenosyl-L-methionine + Coproporphyrinogen III => 2 CO2 + 2 5-Deoxyadenosine + 2 L-methionine + Protoporphyrinogen IX  (cytosol)
   Genes: Psychrobacter_glaciei_S31_bc26__testmultiplegenomes.RAST.CDS.2775

7. cob(I)yrinic acid a,c-diamide adenosyltransferase, EC 2.5.1.17
   ATP + Cob(I)yrinate a,c diamide + H+ => Adenosyl cobyrinate diamide + triphosphate(5-)  (cytosol)
   Genes: Psychrobacter_glaciei_S31_bc26__testmultiplegenomes.RAST.CDS.1609 or Psychrobacter_glaciei_S31_bc26__testmultiplegenomes.RAST.CDS.1655

8. alpha-ribazole 5-phosphate phosphatase, EC 3.1.3.73
   N1-(5-Phospho-alpha-D-ribosyl)-5,6-dimethylbenzimidazole + H2O => phosphate + N1-(alpha-D-ribosyl)-5,6-dimethylbenzimidazole  (cytosol)

9. S adenosyl L methionine uroporphyrinogen III C methyltransferase
   S-Adenosyl-L-methionine + Uroporphyrinogen III <=> S-Adenosyl-L-homocysteine + H+ + Precorrin 1  (cytosol)
   Genes: Psychrobacter_glaciei_S31_bc26__testmultiplegenomes.RAST.CDS.1217 or Psychrobacter_glaciei_S31_bc26__testmultiplegenomes.RAST.CDS.1405

10. S adenosyl L methionine precorrin 1 C methyltransferase
   S-Adenosyl-L-methionine + Precorrin 1 <=> S-Adenosyl-L-homocysteine + dihydrosirohydrochlorin  (cytosol)
   Genes: Psychrobacter_glaciei_S31_bc26__testmultiplegenomes.RAST.CDS.1405 or Psychrobacter_glaciei_S31_bc26__testmultiplegenomes.RAST.CDS.1217

11. sirohydrochlorin dehydrogenase (NAD), EC 1.3.1.76
   dihydrosirohydrochlorin + NAD+ => H+ + NADH + sirohydrochlorin  (cytosol)
   Genes: Psychrobacter_glaciei_S31_bc26__testmultiplegenomes.RAST.CDS.1217

12. sirohydrochlorin ferrochelatase, EC 4.99.1.4
   Fe2+ + sirohydrochlorin => 3 H+ + Siroheme  (cytosol)
   Genes: Psychrobacter_glaciei_S31_bc26__testmultiplegenomes.RAST.CDS.1217

Genes: Psychrobacter_glaciei_S31_bc26__testmultiplegenomes.RAST.CDS.1609, Psychrobacter_glaciei_S31_bc26__testmultiplegenomes.RAST.CDS.1655, Psychrobacter_glaciei_S31_bc26__testmultiplegenomes.RAST.CDS.2775, Psychrobacter_glaciei_S31_bc26__testmultiplegenomes.RAST.CDS.1405, Psychrobacter_glaciei_S31_bc26__testmultiplegenomes.RAST.CDS.1217